Pyridoxal 5'-phosphate salvage in Vibrio anguillarum

Class: Cofactor metabolism. Proteins placed by automatic annotation (unreviewed entries).

Sub-pathway: pyridoxal 5'-phosphate from pyridoxine 5'-phosphate
Step 1 of 1: pyridoxal 5'-phosphate synthase (EC 1.4.3.5). Genes: pdxH (DYL72_16540, A0A289GIV3)
  pyridoxine 5'-phosphate + O2 = pyridoxal 5'-phosphate + H2O2 [RHEA:15149]
  pyridoxamine 5'-phosphate + O2 + H2O = pyridoxal 5'-phosphate + H2O2 + NH4(+) [RHEA:15817]
